Fatty acid beta-oxidation in Halopelagius inordinatus

Class: Lipid metabolism. Proteins placed by automatic annotation (unreviewed entries).

Other members. Genes: SAMN04488063_1784 (A0A1I2R4X9)
